Organism: Clostridium tagluense. Proteins placed by automatic annotation (unreviewed entries).

Sub-pathway: (S)-tetrahydrodipicolinate from L-aspartate
Step 1 of 4: aspartate kinase (EC 2.7.2.4). Genes: Ctaglu_11920 (A0A401UJC9), Ctaglu_15720 (A0A401UKF2), lysC (Ctaglu_35220, A0A401UQT5)
  L-aspartate + ATP = 4-phospho-L-aspartate + ADP [RHEA:23776]
Step 3 of 4: 4-hydroxy-tetrahydrodipicolinate synthase (EC 4.3.3.7). Genes: dapA (Ctaglu_45800, A0A401UTU1)
  L-aspartate 4-semialdehyde + pyruvate = (2S,4S)-4-hydroxy-2,3,4,5-tetrahydrodipicolinate + H2O + H(+) [RHEA:34171]
Step 4 of 4: 4-hydroxy-tetrahydrodipicolinate reductase (EC 1.17.1.8). Genes: dapB (Ctaglu_45790, A0A401UTW7)
  (S)-2,3,4,5-tetrahydrodipicolinate + NADP(+) + H2O = (2S,4S)-4-hydroxy-2,3,4,5-tetrahydrodipicolinate + NADPH + H(+) [RHEA:35331]
  (S)-2,3,4,5-tetrahydrodipicolinate + NAD(+) + H2O = (2S,4S)-4-hydroxy-2,3,4,5-tetrahydrodipicolinate + NADH + H(+) [RHEA:35323]

Sub-pathway: LL-2,6-diaminopimelate from (S)-tetrahydrodipicolinate (acetylase route)
Step 1 of 3: tetrahydrodipicolinate N-acetyltransferase (EC 2.3.1.89). Genes: dapH (Ctaglu_45770, A0A401UTW9)
  (S)-2,3,4,5-tetrahydrodipicolinate + acetyl-CoA + H2O = L-2-acetamido-6-oxoheptanedioate + CoA [RHEA:13085]

Sub-pathway: DL-2,6-diaminopimelate from LL-2,6-diaminopimelate
Step 1 of 1: diaminopimelate epimerase (EC 5.1.1.7). Genes: dapF (Ctaglu_05420, A0A401UHG2)
  (2S,6S)-2,6-diaminopimelate = meso-2,6-diaminopimelate [RHEA:15393]

Sub-pathway: L-lysine from DL-2,6-diaminopimelate
Step 1 of 1: diaminopimelate decarboxylase (EC 4.1.1.20). Genes: lisA (Ctaglu_35210, A0A401UQY1)
  meso-2,6-diaminopimelate + H(+) = L-lysine + CO2 [RHEA:15101]

Pathway: L-lysine biosynthesis via DAP pathway (amino-acid biosynthesis) in Clostridium tagluense.
